Organism: Ursus americanus. Proteins placed by automatic annotation (unreviewed entries).

Member: triacylglycerol lipase (EC 3.1.1.3); hormone-sensitive lipase (EC 3.1.1.79). Genes: LIPE (A0A452R4S4)
  a triacylglycerol + H2O = a diacylglycerol + a fatty acid + H(+) [RHEA:12044]
  1-(9Z-octadecenoyl)-glycerol + H2O = glycerol + (9Z)-octadecenoate + H(+) [RHEA:38487]
  1,2,3-tri-(9Z-octadecenoyl)-glycerol + H2O = di-(9Z)-octadecenoylglycerol + (9Z)-octadecenoate + H(+) [RHEA:38575]
  2-(9Z-octadecenoyl)-glycerol + H2O = glycerol + (9Z)-octadecenoate + H(+) [RHEA:38491]
  1,2-di-(9Z-octadecenoyl)-glycerol + (9Z)-octadecenoate + H(+) = 1,2,3-tri-(9Z-octadecenoyl)-glycerol + H2O [RHEA:38379]
  2-(5Z,8Z,11Z,14Z-eicosatetraenoyl)-glycerol + H2O = glycerol + (5Z,8Z,11Z,14Z)-eicosatetraenoate + H(+) [RHEA:26132]
  1,2-di-(9Z-octadecenoyl)-glycerol + H2O = (9Z-octadecenoyl)-glycerol + (9Z)-octadecenoate + H(+) [RHEA:38455]
  1-O-hexadecyl-2-acetyl-sn-glycerol + H2O = 1-O-hexadecyl-sn-glycerol + acetate + H(+) [RHEA:38563]
  1,3-di-(9Z-octadecenoyl)-glycerol + H2O = 1-(9Z-octadecenoyl)-glycerol + (9Z)-octadecenoate + H(+) [RHEA:39939]
  2,3-di-(9Z)-octadecenoyl-sn-glycerol + H2O = 2-(9Z-octadecenoyl)-glycerol + (9Z)-octadecenoate + H(+) [RHEA:38383]
  1,2-di-(9Z-octadecenoyl)-glycerol + H2O = 2-(9Z-octadecenoyl)-glycerol + (9Z)-octadecenoate + H(+) [RHEA:38659]
  a diacylglycerol + H2O = a monoacylglycerol + a fatty acid + H(+) [RHEA:32731]
  cholesteryl (9Z-octadecenoate) + H2O = cholesterol + (9Z)-octadecenoate + H(+) [RHEA:33875]
  all-trans-retinyl hexadecanoate + H2O = all-trans-retinol + hexadecanoate + H(+) [RHEA:13933]
  a monoacylglycerol + H2O = glycerol + a fatty acid + H(+) [RHEA:15245]
  1,2-di-(9Z-octadecenoyl)-sn-glycerol + H2O = (9Z-octadecenoyl)-glycerol + (9Z)-octadecenoate + H(+) [RHEA:39935]

Pathway: triacylglycerol degradation (glycerolipid metabolism) in Ursus americanus.
